Organism: Physcomitrium patens
Source: MapMan bin assignment (MapMan store resource 542)

Chloroplast-to-nucleus factor (2):
pp3c5_16950v3.1, pp3c6_15900v3.1

Inositol-polyphosphate 1-phosphatase (1):
pp3c15_5590v3.1

Mediator (2):
pp3c16_6270v3.1 pp3c25_950v3.1

MapMan bin: Multi-process regulation > retrograde signalling
Identifier: 27.15
Parent bin: Multi-process regulation
Child terms with annotated genes: Multi-process regulation > retrograde signalling > chloroplast-to-nucleus signalling factor (GUN) (2); Multi-process regulation > retrograde signalling > inositol-polyphosphate 1-phosphatase (SAL) (1); Multi-process regulation > retrograde signalling > organellar-signalling mediator (RCD1) (2)
